One subsystem of EMBL GEMs Sporosarcina newyorkensis 2681, a genome-scale metabolic model of Sporosarcina newyorkensis 2681: 78 reactions and 10 genes.
The model file names no subsystems; reactions are grouped by the subsystem or pathway that their identifiers have in BiGG, VMH, KEGG or MetaCyc, so a group may be only a fragment of its pathway.

1. Acyl-(acyl carrier protein):phosphate acyltransferase (C12:0)
   Dodecanoyl-ACP (n-C12:0ACP) + H+ + Phosphate → Acyl carrier protein + Dodecanoly-phosphate (n-C12:0)  (cytosol)
   Genes: WP_009765545.1

2. Acyl-phosphate:glycerol-3-phosphate acyltransferase (C12:0)
   Dodecanoly-phosphate (n-C12:0) + Glycerol 3-phosphate → 1-dodecanoyl-sn-glycerol 3-phosphate + H+ + Phosphate  (cytosol)
   Genes: WP_009496678.1

3. 1-tetradecanoyl-sn-glycerol 3-phosphate O-acyltransferase (n-C12:0), EC 2.3.1.51
   1-dodecanoyl-sn-glycerol 3-phosphate + Dodecanoyl-ACP (n-C12:0ACP) → Acyl carrier protein + 1,2-didodecanoyl-sn-glycerol 3-phosphate  (cytosol)

4. CDP-diacylglycerol synthetase (n-C12:0), EC 2.7.7.41
   CTP + H+ + 1,2-didodecanoyl-sn-glycerol 3-phosphate → CDP-1,2-didodecanoylglycerol + Diphosphate  (cytosol)
   Genes: WP_040759267.1

5. Phosphatidylserine syntase (n-C12:0), EC 2.7.8.8
   CDP-1,2-didodecanoylglycerol + L-Serine → CMP + H+ + Phosphatidylserine (didodecanoyl, n-C12:0)  (cytosol)
   Genes: WP_009497608.1

6. Phosphatidylserine decarboxylase (n-C12:0), EC 4.1.1.65
   H+ + Phosphatidylserine (didodecanoyl, n-C12:0) → CO2 + Phosphatidylethanolamine (didodecanoyl, n-C12:0)  (cytosol)

7. Acyl-(acyl carrier protein):phosphate acyltransferase (C14:0)
   H+ + Myristoyl-ACP (n-C14:0ACP) + Phosphate → Acyl carrier protein + Tetradecanoyl-phosphate (n-C14:0)  (cytosol)
   Genes: WP_009765545.1

8. Acyl-phosphate:glycerol-3-phosphate acyltransferase (C14:0)
   Glycerol 3-phosphate + Tetradecanoyl-phosphate (n-C14:0) → 1-tetradecanoyl-sn-glycerol 3-phosphate + H+ + Phosphate  (cytosol)
   Genes: WP_009496678.1

9. 1-tetradecanoyl-sn-glycerol 3-phosphate O-acyltransferase (n-C14:0), EC 2.3.1.51
   1-tetradecanoyl-sn-glycerol 3-phosphate + Myristoyl-ACP (n-C14:0ACP) → Acyl carrier protein + 1,2-ditetradecanoyl-sn-glycerol 3-phosphate  (cytosol)

10. CDP-diacylglycerol synthetase (n-C14:0), EC 2.7.7.41
   CTP + H+ + 1,2-ditetradecanoyl-sn-glycerol 3-phosphate → CDP-1,2-ditetradecanoylglycerol + Diphosphate  (cytosol)
   Genes: WP_040759267.1

11. Phosphatidylserine syntase (n-C14:0)
   CDP-1,2-ditetradecanoylglycerol + L-Serine → CMP + H+ + Phosphatidylserine (ditetradecanoyl, n-C14:0)  (cytosol)
   Genes: WP_009497608.1

12. Phosphatidylserine decarboxylase (n-C14:0)
   H+ + Phosphatidylserine (ditetradecanoyl, n-C14:0) → CO2 + Phosphatidylethanolamine (ditetradecanoyl, n-C14:0)  (cytosol)

13. Acyl-(acyl carrier protein):phosphate acyltransferase (C14:1)
   H+ + Phosphate + Cis-tetradec-7-enoyl-[acyl-carrier protein] (n-C14:1) → Acyl carrier protein + Tetradecanoyl-phosphate (n-C14:1)  (cytosol)
   Genes: WP_009765545.1

14. Acylphosphatase (C14:1)
   H2O + Tetradecanoyl-phosphate (n-C14:1) → 2 H+ + Phosphate + Tetradecenoate (n-C14:1)  (cytosol)

15. 2-acyl-glycerophospho-ethanolamine acyltransferase (n-C14:1)
   2-Acyl-sn-glycero-3-phosphoethanolamine (n-C14:1) + ATP + Tetradecenoate (n-C14:1) → AMP + Phosphatidylethanolamine (ditetradec-7-enoyl, n-C14:1) + Diphosphate  (cytosol)

16. Acyl-(acyl carrier protein):phosphate acyltransferase (C16:0)
   H+ + Palmitoyl-ACP (n-C16:0ACP) + Phosphate → Acyl carrier protein + Hexadecanoyl-phosphate (n-C16:0)  (cytosol)
   Genes: WP_009765545.1

17. Acyl-phosphate:glycerol-3-phosphate acyltransferase (C16:0)
   Glycerol 3-phosphate + Hexadecanoyl-phosphate (n-C16:0) → 1-hexadecanoyl-sn-glycerol 3-phosphate + H+ + Phosphate  (cytosol)
   Genes: WP_009496678.1

18. 1-hexadecanoyl-sn-glycerol 3-phosphate O-acyltransferase (n-C16:0), EC 2.3.1.51
   1-hexadecanoyl-sn-glycerol 3-phosphate + Palmitoyl-ACP (n-C16:0ACP) → Acyl carrier protein + 1,2-dihexadecanoyl-sn-glycerol 3-phosphate  (cytosol)
   Genes: WP_009497153.1

19. CDP-diacylglycerol synthetase (n-C16:0), EC 2.7.7.41
   CTP + H+ + 1,2-dihexadecanoyl-sn-glycerol 3-phosphate → CDP-1,2-dihexadecanoylglycerol + Diphosphate  (cytosol)
   Genes: WP_040759267.1

20. Phosphatidylserine syntase (n-C16:0), EC 2.7.8.8
   CDP-1,2-dihexadecanoylglycerol + L-Serine → CMP + H+ + Phosphatidylserine (dihexadecanoyl, n-C16:0)  (cytosol)
   Genes: WP_009497608.1

21. Phosphatidylserine decarboxylase (n-C16:0), EC 4.1.1.65
   H+ + Phosphatidylserine (dihexadecanoyl, n-C16:0) → CO2 + Phosphatidylethanolamine (dihexadecanoyl, n-C16:0)  (cytosol)

22. Acyl-(acyl carrier protein):phosphate acyltransferase (C16:1)
   H+ + Cis-hexadec-9-enoyl-[acyl-carrier protein] (n-C16:1) + Phosphate → Acyl carrier protein + Hexadecanoyl-phosphate (n-C16:1)  (cytosol)
   Genes: WP_009765545.1

23. Acyl-phosphate:glycerol-3-phosphate acyltransferase (C16:1)
   Glycerol 3-phosphate + Hexadecanoyl-phosphate (n-C16:1) → 1-hexadec-9-enoyl-sn-glycerol 3-phosphate + H+ + Phosphate  (cytosol)
   Genes: WP_009496678.1

24. 1-hexadec-7-enoyl-sn-glycerol 3-phosphate O-acyltransferase (n-C16:1), EC 2.3.1.51
   1-hexadec-9-enoyl-sn-glycerol 3-phosphate + Cis-hexadec-9-enoyl-[acyl-carrier protein] (n-C16:1) → Acyl carrier protein + 1,2-dihexadec-9-enoyl-sn-glycerol 3-phosphate  (cytosol)
   Genes: WP_009497153.1

25. CDP-diacylglycerol synthetase (n-C16:1), EC 2.7.7.41
   CTP + H+ + 1,2-dihexadec-9-enoyl-sn-glycerol 3-phosphate → CDP-1,2-dihexadec-9-enoylglycerol + Diphosphate  (cytosol)
   Genes: WP_040759267.1

26. Phosphatidylserine syntase (n-C16:1), EC 2.7.8.8
   CDP-1,2-dihexadec-9-enoylglycerol + L-Serine → CMP + H+ + Phosphatidylserine (dihexadec-9-enoyl, n-C16:1)  (cytosol)
   Genes: WP_009497608.1

27. Phosphatidylserine decarboxylase (n-C16:1), EC 4.1.1.65
   H+ + Phosphatidylserine (dihexadec-9-enoyl, n-C16:1) → CO2 + Phosphatidylethanolamine (dihexadec-9enoyl, n-C16:1)  (cytosol)

28. Acyl-(acyl carrier protein):phosphate acyltransferase (C18:0)
   H+ + Octadecanoyl-ACP (n-C18:0ACP) + Phosphate → Acyl carrier protein + Octadecanoyl-phosphate (n-C18:0)  (cytosol)
   Genes: WP_009765545.1

29. Acyl-phosphate:glycerol-3-phosphate acyltransferase (C18:0)
   Glycerol 3-phosphate + Octadecanoyl-phosphate (n-C18:0) → 1-octadecanoyl-sn-glycerol 3-phosphate + H+ + Phosphate  (cytosol)
   Genes: WP_009496678.1

30. 1-octadecanoyl-sn-glycerol 3-phosphate O-acyltransferase (n-C18:0), EC 2.3.1.51
   1-octadecanoyl-sn-glycerol 3-phosphate + Octadecanoyl-ACP (n-C18:0ACP) → Acyl carrier protein + 1,2-dioctadecanoyl-sn-glycerol 3-phosphate  (cytosol)
   Genes: WP_009497153.1

31. CDP-diacylglycerol synthetase (n-C18:0), EC 2.7.7.41
   CTP + H+ + 1,2-dioctadecanoyl-sn-glycerol 3-phosphate → CDP-1,2-dioctadecanoylglycerol + Diphosphate  (cytosol)
   Genes: WP_040759267.1

32. Phosphatidylserine syntase (n-C18:0), EC 2.7.8.8
   CDP-1,2-dioctadecanoylglycerol + L-Serine → CMP + H+ + Phosphatidylserine (dioctadecanoyl, n-C18:0)  (cytosol)
   Genes: WP_009497608.1

33. Phosphatidylserine decarboxylase (n-C18:0), EC 4.1.1.65
   H+ + Phosphatidylserine (dioctadecanoyl, n-C18:0) → CO2 + Phosphatidylethanolamine (dioctadecanoyl, n-C18:0)  (cytosol)

34. Acyl-(acyl carrier protein):phosphate acyltransferase (C18:1)
   H+ + Cis-octadec-11-enoyl-[acyl-carrier protein] (n-C18:1) + Phosphate → Acyl carrier protein + Octadecanoyl-phosphate (n-C18:1)  (cytosol)
   Genes: WP_009765545.1

35. Acyl-phosphate:glycerol-3-phosphate acyltransferase (C18:1)
   Glycerol 3-phosphate + Octadecanoyl-phosphate (n-C18:1) → 1-octadec-11-enoyl-sn-glycerol 3-phosphate + H+ + Phosphate  (cytosol)
   Genes: WP_009496678.1

36. 1-octadec-7-enoyl-sn-glycerol 3-phosphate O-acyltransferase (n-C18:1), EC 2.3.1.51
   1-octadec-11-enoyl-sn-glycerol 3-phosphate + Cis-octadec-11-enoyl-[acyl-carrier protein] (n-C18:1) → Acyl carrier protein + 1,2-dioctadec-11-enoyl-sn-glycerol 3-phosphate  (cytosol)
   Genes: WP_009497153.1

37. CDP-diacylglycerol synthetase (n-C18:1), EC 2.7.7.41
   CTP + H+ + 1,2-dioctadec-11-enoyl-sn-glycerol 3-phosphate → CDP-1,2-dioctadec-11-enoylglycerol + Diphosphate  (cytosol)
   Genes: WP_040759267.1

38. Phosphatidylglycerol synthase (n-C18:1), EC 2.7.8.5
   CDP-1,2-dioctadec-11-enoylglycerol + Glycerol 3-phosphate → CMP + H+ + Phosphatidylglycerophosphate (dioctadec-11-enoyl, n-C18:1)  (cytosol)

39. Phosphatidylglycerol phosphate phosphatase (n-C18:1), EC 3.1.3.27
   H2O + Phosphatidylglycerophosphate (dioctadec-11-enoyl, n-C18:1) → Phosphatidylglycerol (dioctadec-11-enoyl, n-C18:1) + Phosphate  (cytosol)

40. Phosphatidylserine syntase (n-C18:1), EC 2.7.8.8
   CDP-1,2-dioctadec-11-enoylglycerol + L-Serine → CMP + H+ + Phosphatidylserine (dioctadec-11-enoyl, n-C18:1)  (cytosol)
   Genes: WP_009497608.1

41. Phosphatidylserine decarboxylase (n-C18:1), EC 4.1.1.65
   H+ + Phosphatidylserine (dioctadec-11-enoyl, n-C18:1) → CO2 + Phosphatidylethanolamine (dioctadec-11-enoyl, n-C18:1)  (cytosol)

42. Lysophospholipase L2 (2-acylglycerophosphotidate, n-C16:1)
   2-hexadec-9-enoyl-sn-glycerol 3-phosphate + H2O → Glycerol 3-phosphate + 2 H+ + Hexadecenoate (n-C16:1)  (cytosol)

43. Glycerol-3-phosphate acyltransferase (C12:0), EC 2.3.1.15
   Dodecanoyl-ACP (n-C12:0ACP) + Glycerol 3-phosphate → 1-dodecanoyl-sn-glycerol 3-phosphate + Acyl carrier protein  (cytosol)
   Genes: WP_009765545.1

44. Glycerol-3-phosphate acyltransferase (C14:0), EC 2.3.1.15
   Glycerol 3-phosphate + Myristoyl-ACP (n-C14:0ACP) → 1-tetradecanoyl-sn-glycerol 3-phosphate + Acyl carrier protein  (cytosol)
   Genes: WP_009765545.1

45. Glycerol-3-phosphate acyltransferase (C16:0), EC 2.3.1.15
   Glycerol 3-phosphate + Palmitoyl-ACP (n-C16:0ACP) → 1-hexadecanoyl-sn-glycerol 3-phosphate + Acyl carrier protein  (cytosol)
   Genes: WP_009496678.1 or WP_009765545.1

46. Glycerol-3-phosphate acyltransferase (C16:1), EC 2.3.1.15
   Glycerol 3-phosphate + Cis-hexadec-9-enoyl-[acyl-carrier protein] (n-C16:1) → 1-hexadec-9-enoyl-sn-glycerol 3-phosphate + Acyl carrier protein  (cytosol)
   Genes: WP_009496678.1 or WP_009765545.1

47. Glycerol-3-phosphate acyltransferase (C18:0), EC 2.3.1.15
   Glycerol 3-phosphate + Octadecanoyl-ACP (n-C18:0ACP) → 1-octadecanoyl-sn-glycerol 3-phosphate + Acyl carrier protein  (cytosol)
   Genes: WP_009496678.1 or WP_009765545.1

48. Glycerol-3-phosphate acyltransferase (C18:1), EC 2.3.1.15
   Glycerol 3-phosphate + Cis-octadec-11-enoyl-[acyl-carrier protein] (n-C18:1) → 1-octadec-11-enoyl-sn-glycerol 3-phosphate + Acyl carrier protein  (cytosol)
   Genes: WP_009496678.1 or WP_009765545.1

49. Glycerol-3-phosphate dehydrogenase (NAD), EC 1.1.1.94
   Glycerol 3-phosphate + NAD+ ⇌ Dihydroxyacetone phosphate + H+ + NADH  (cytosol)
   Genes: WP_009497150.1

50. Glycerol 3 phosphate dehydrogenase  menaquinone 7
   Glycerol 3-phosphate + Menaquinone 7 → Dihydroxyacetone phosphate + Menaquinol 7  (cytosol)
   Genes: WP_009766194.1

51. Lysophospholipase L2 (2-acylglycerophosphotidate, n-C18:1)
   2-octadec-11-enoyl-sn-glycerol 3-phosphate + H2O → Glycerol 3-phosphate + 2 H+ + Octadecenoate (n-C18:1)  (cytosol)

52. Lysophospholipase L2 (2-acylglycerophosphoethanolamine, n-C14:0)
   2-Acyl-sn-glycero-3-phosphoethanolamine (n-C14:0) + H2O → Sn-Glycero-3-phosphoethanolamine + H+ + Tetradecanoate (n-C14:0)  (cytosol)

53. Glycerophosphodiester phosphodiesterase (Glycerophosphoethanolamine), EC 3.1.4.46
   Sn-Glycero-3-phosphoethanolamine + H2O → Ethanolamine + Glycerol 3-phosphate + H+  (cytosol)
   Genes: WP_009496777.1 or WP_009765622.1

54. Lysophospholipase L2 (2-acylglycerophosphoethanolamine, n-C16:0), EC 3.1.1.5
   2-Acyl-sn-glycero-3-phosphoethanolamine (n-C16:0) + H2O → Sn-Glycero-3-phosphoethanolamine + H+ + Hexadecanoate (n-C16:0)  (cytosol)
   Genes: WP_009497961.1

55. Lysophospholipase L2 (2-acylglycerophosphoethanolamine, n-C16:1)
   2-Acyl-sn-glycero-3-phosphoethanolamine (n-C16:1) + H2O → Sn-Glycero-3-phosphoethanolamine + H+ + Hexadecenoate (n-C16:1)  (cytosol)

56. Lysophospholipase L2 (2-acylglycerophosphoethanolamine, n-C18:0), EC 3.1.1.5
   2-Acyl-sn-glycero-3-phosphoethanolamine (n-C18:0) + H2O → Sn-Glycero-3-phosphoethanolamine + H+ + Octadecanoate (n-C18:0)  (cytosol)
   Genes: WP_009497961.1

57. Lysophospholipase L2 (2-acylglycerophosphoethanolamine, n-C18:1)
   2-Acyl-sn-glycero-3-phosphoethanolamine (n-C18:1) + H2O → Sn-Glycero-3-phosphoethanolamine + H+ + Octadecenoate (n-C18:1)  (cytosol)

58. Lysophospholipase L2 (2-acylglycerophosphoglycerol, n-C18:1)
   2-Acyl-sn-glycero-3-phosphoglycerol (n-C18:1) + H2O → Glycerophosphoglycerol + H+ + Octadecenoate (n-C18:1)  (cytosol)

59. Glycerophosphodiester phosphodiesterase (Glycerophosphoglycerol), EC 3.1.4.46
   Glycerophosphoglycerol + H2O → Glycerol + Glycerol 3-phosphate + H+  (cytosol)
   Genes: WP_009496777.1 or WP_009765622.1

60. Phospholipase A1 (phosphatidate, n-C16:1) (periplasm)
   H2O + 1,2-dihexadec-9-enoyl-sn-glycerol 3-phosphate → 2-hexadec-9-enoyl-sn-glycerol 3-phosphate + Hexadecenoate (n-C16:1)  (periplasm)

61. Phospholipase A1 (phosphatidate, n-C18:1) (periplasm)
   H2O + 1,2-dioctadec-11-enoyl-sn-glycerol 3-phosphate → 2-octadec-11-enoyl-sn-glycerol 3-phosphate + Octadecenoate (n-C18:1)  (periplasm)

62. Phospholipase A1 (phosphatidylethanolamine, n-C14:0) (periplasm)
   H2O + Phosphatidylethanolamine (ditetradecanoyl, n-C14:0) → 2-Acyl-sn-glycero-3-phosphoethanolamine (n-C14:0) + H+ + Tetradecanoate (n-C14:0)  (periplasm)

63. Phospholipase A1 (phosphatidylethanolamine, n-C14:1) (periplasm)
   H2O + Phosphatidylethanolamine (ditetradec-7-enoyl, n-C14:1) → 2-Acyl-sn-glycero-3-phosphoethanolamine (n-C14:1) + H+ + Tetradecenoate (n-C14:1)  (periplasm)

64. Phospholipase A1 (phosphatidylethanolamine, n-C16:0) (periplasm), EC 3.1.1.32
   H2O + Phosphatidylethanolamine (dihexadecanoyl, n-C16:0) → 2-Acyl-sn-glycero-3-phosphoethanolamine (n-C16:0) + H+ + Hexadecanoate (n-C16:0)  (periplasm)

65. Phospholipase A1 (phosphatidylethanolamine, n-C16:1) (periplasm)
   H2O + Phosphatidylethanolamine (dihexadec-9enoyl, n-C16:1) → 2-Acyl-sn-glycero-3-phosphoethanolamine (n-C16:1) + H+ + Hexadecenoate (n-C16:1)  (periplasm)

66. Phospholipase A1 (phosphatidylethanolamine, n-C18:0) (periplasm), EC 3.1.1.32
   H2O + Phosphatidylethanolamine (dioctadecanoyl, n-C18:0) → 2-Acyl-sn-glycero-3-phosphoethanolamine (n-C18:0) + H+ + Octadecanoate (n-C18:0)  (periplasm)

67. Phospholipase A1 (phosphatidylethanolamine, n-C18:1) (periplasm)
   H2O + Phosphatidylethanolamine (dioctadec-11-enoyl, n-C18:1) → 2-Acyl-sn-glycero-3-phosphoethanolamine (n-C18:1) + H+ + Octadecenoate (n-C18:1)  (periplasm)

68. Phospholipase A1 (phosphatidylglycerol, n-C18:1) (periplasm)
   H2O + Phosphatidylglycerol (dioctadec-11-enoyl, n-C18:1) → 2-Acyl-sn-glycero-3-phosphoglycerol (n-C18:1) + H+ + Octadecenoate (n-C18:1)  (periplasm)

69. Phospholipase A2 (phosphatidate, n-C12:0) (periplasm), EC 3.1.1.4
   H2O + 1,2-didodecanoyl-sn-glycerol 3-phosphate → 1-dodecanoyl-sn-glycerol 3-phosphate + Dodecanoate (n-C12:0) + H+  (periplasm)

70. Lysophospholipase L1 (2-acylglycerophosphotidate, n-C12:0) (periplasm), EC 3.1.1.5
   1-dodecanoyl-sn-glycerol 3-phosphate + H2O → Dodecanoate (n-C12:0) + Glycerol 3-phosphate + H+  (periplasm)

71. Phospholipase A2 (phosphatidate, n-C14:0) (periplasm), EC 3.1.1.4
   H2O + 1,2-ditetradecanoyl-sn-glycerol 3-phosphate → 1-tetradecanoyl-sn-glycerol 3-phosphate + H+ + Tetradecanoate (n-C14:0)  (periplasm)

72. Lysophospholipase L1 (2-acylglycerophosphotidate, n-C14:0) (periplasm), EC 3.1.1.5
   1-tetradecanoyl-sn-glycerol 3-phosphate + H2O → Glycerol 3-phosphate + H+ + Tetradecanoate (n-C14:0)  (periplasm)

73. Phospholipase A2 (phosphatidate, n-C16:0) (periplasm), EC 3.1.1.4
   H2O + 1,2-dihexadecanoyl-sn-glycerol 3-phosphate → 1-hexadecanoyl-sn-glycerol 3-phosphate + H+ + Hexadecanoate (n-C16:0)  (periplasm)

74. Lysophospholipase L1 (2-acylglycerophosphotidate, n-C16:0) (periplasm), EC 3.1.1.5
   1-hexadecanoyl-sn-glycerol 3-phosphate + H2O → Glycerol 3-phosphate + H+ + Hexadecanoate (n-C16:0)  (periplasm)

75. Phospholipase A2 (phosphatidate, n-C18:0) (periplasm), EC 3.1.1.4
   H2O + 1,2-dioctadecanoyl-sn-glycerol 3-phosphate → 1-octadecanoyl-sn-glycerol 3-phosphate + H+ + Octadecanoate (n-C18:0)  (periplasm)

76. Lysophospholipase L1 (2-acylglycerophosphotidate, n-C18:0) (periplasm), EC 3.1.1.5
   1-octadecanoyl-sn-glycerol 3-phosphate + H2O → Glycerol 3-phosphate + H+ + Octadecanoate (n-C18:0)  (periplasm)

77. Phospholipase A2 (phosphatidylethanolamine, n-C12:0) (periplasm)
   H2O + Phosphatidylethanolamine (didodecanoyl, n-C12:0) → 1-Acyl-sn-glycero-3-phosphoethanolamine (n-C12:0) + Dodecanoate (n-C12:0) + H+  (periplasm)

78. Lysophospholipase L1 (2-acylglycerophosphoethanolamine, n-C12:0) (periplasm)
   1-Acyl-sn-glycero-3-phosphoethanolamine (n-C12:0) + H2O → Dodecanoate (n-C12:0) + Sn-Glycero-3-phosphoethanolamine + H+  (periplasm)

Subsystem: Glycerophospholipid metabolism